MapMan bin: Solute transport > carrier-mediated transport > MFS superfamily
Species: Lolium perenne
Database: MapMan bin assignment (PLAZA 5.0)
Identifier: 24.2.2
Parent bin: Solute transport > carrier-mediated transport
Child terms with annotated genes: Solute transport > carrier-mediated transport > MFS superfamily > SP family (62); Solute transport > carrier-mediated transport > MFS superfamily > nitrate transporter (NRT2) (15); Solute transport > carrier-mediated transport > MFS superfamily > organic anion transporter (OATP) (1); Solute transport > carrier-mediated transport > MFS superfamily > iron-regulated metal cation transporter (FPN) (5); Solute transport > carrier-mediated transport > MFS superfamily > ATP:ADP antiporter (NTT) (2); Solute transport > carrier-mediated transport > MFS superfamily > molybdate anion transporter (MOT2) (3); Solute transport > carrier-mediated transport > MFS superfamily > anion transporter (Fabaceae-N70) (16); Solute transport > carrier-mediated transport > MFS superfamily > solute transporter (UNE2) (8); Solute transport > carrier-mediated transport > MFS superfamily > DHA-1 family (17); Solute transport > carrier-mediated transport > MFS superfamily > OCT family (11); Solute transport > carrier-mediated transport > MFS superfamily > sugar transporter (SUT/SUC) (8); Solute transport > carrier-mediated transport > MFS superfamily > small solute transporter (BT1) (8); Solute transport > carrier-mediated transport > MFS superfamily > phosphate transporter (PHT1) (19); Solute transport > carrier-mediated transport > MFS superfamily > phosphate transporter (PHT4) (7); Solute transport > carrier-mediated transport > MFS superfamily > organic phosphate/glycerol-3-phosphate permease (G3P) (4); Solute transport > carrier-mediated transport > MFS superfamily > anion transporter (NRT1/PTR) (92)

Solute transport > carrier-mediated transport > MFS superfamily > SP family (62):
V3.Lp_chr4_0G24508, V3.Lp_chr6_0G20764, V3.Lp_chr5_0G5246, V3.Lp_chr2_0G17810, V3.Lp_chr2_0G11972, V3.Lp_chr3_0G8432, V3.Lp_chr4_0G18548, V3.Lp_chr2_0G12252, V3.Lp_chr4_0G14638, V3.Lp_chr4_0G20254, V3.Lp_chr1_0G11944, V3.Lp_chr3_0G12508, V3.Lp_chr4_0G6312, V3.Lp_chr2_0G24534, V3.Lp_chr6_0G7306, V3.Lp_chr4_0G27896, V3.Lp_chr2_0G6060, V3.Lp_chr4_0G24506, V3.Lp_chr5_0G12374, V3.Lp_chr4_0G2220, V3.Lp_chr7_0.1G6894, V3.Lp_chr2_0G13474, V3.Lp_chr4_0G17038, V3.Lp_chr2_0G1562, V3.Lp_chr4_0G15038,
V3.Lp_chr4_0G27348, V3.Lp_chr2_0G6050, V3.Lp_chr2_0G13720, V3.Lp_scaffold_5345G2, V3.Lp_chr5_0G10998, V3.Lp_chr4_0G20228, V3.Lp_chr4_0G14480, V3.Lp_chr1_0G18696, V3.Lp_chr2_0G18256, V3.Lp_chr2_0G3740, V3.Lp_chr5_0G12866, V3.Lp_chr1_0G10354, V3.Lp_chr5_0G12874, V3.Lp_chr7_0.1G12522, V3.Lp_chr2_0G21962, V3.Lp_chr3_0G4952, V3.Lp_chr1_0G18704, V3.Lp_chr2_0G21960, V3.Lp_chr2_0G21958, V3.Lp_chr5_0G11330, V3.Lp_chr2_0G17390, V3.Lp_chr2_0G6040, V3.Lp_chr7_0.1G780, V3.Lp_chr4_0G29674, V3.Lp_chr5_0G10988,
V3.Lp_chr1_0G19154, V3.Lp_chr4_0G2224, V3.Lp_chr4_0G2412, V3.Lp_chr7_0.1G7022, V3.Lp_chr4_0G18552, V3.Lp_chr2_0G24548, V3.Lp_chr4_0G2392, V3.Lp_chr2_0G21956, V3.Lp_chr6_0G7942, V3.Lp_chr6_0G3362, V3.Lp_chr4_0G14272, V3.Lp_chr1_0G11102

Solute transport > carrier-mediated transport > MFS superfamily > nitrate transporter (NRT2) (15):
- V3.Lp_chr2_0G18400
- V3.Lp_chr3_0G12158
- V3.Lp_chr3_0G15584
- V3.Lp_chr4_0G29112
- V3.Lp_chr4_0G29168
- V3.Lp_chr5_0G9500
- V3.Lp_chr6_0G1000
- V3.Lp_chr6_0G1032
- V3.Lp_chr6_0G1066
- V3.Lp_chr6_0G1068
- V3.Lp_chr6_0G892
- V3.Lp_chr6_0G894
- V3.Lp_chr6_0G904
- V3.Lp_chr6_0G908
- V3.Lp_chr6_0G982

Solute transport > carrier-mediated transport > MFS superfamily > organic anion transporter (OATP) (1):
V3.Lp_chr2_0G18172

Solute transport > carrier-mediated transport > MFS superfamily > iron-regulated metal cation transporter (FPN) (5):
V3.Lp_chr5_0G2864, V3.Lp_chr4_0G22946, V3.Lp_chr7_0.1G9416, V3.Lp_chr7_0.1G9414, V3.Lp_chr5_0G4164

Solute transport > carrier-mediated transport > MFS superfamily > ATP:ADP antiporter (NTT) (2):
- V3.Lp_chr6_0G6674
- V3.Lp_chr3_0G13884

Solute transport > carrier-mediated transport > MFS superfamily > molybdate anion transporter (MOT2) (3):
V3.Lp_chr1_0G9952, V3.Lp_chr4_0G28896, V3.Lp_chr7_0.1G7796

Solute transport > carrier-mediated transport > MFS superfamily > anion transporter (Fabaceae-N70) (16):
- V3.Lp_chr4_0G3578
- V3.Lp_chr4_0G2672
- V3.Lp_chr3_0G17990
- V3.Lp_chr2_0G14854
- V3.Lp_chr4_0G13922
- V3.Lp_scaffold_604G58
- V3.Lp_chr2_0G10804
- V3.Lp_chr5_0G5726
- V3.Lp_chr7_0.1G4122
- V3.Lp_chr2_0G17682
- V3.Lp_chr5_0G8986
- V3.Lp_chr1_0G14474
- V3.Lp_chr7_0.1G1458
- V3.Lp_chr7_0.1G1468
- V3.Lp_chr4_0G13284
- V3.Lp_chr3_0G15368

Solute transport > carrier-mediated transport > MFS superfamily > solute transporter (UNE2) (8):
V3.Lp_chr4_0G29560, V3.Lp_chr4_0G29562, V3.Lp_chr4_0G3044, V3.Lp_chr5_0G11974, V3.Lp_chr5_0G11978, V3.Lp_chr5_0G11982, V3.Lp_chr5_0G11990, V3.Lp_chr7_0.1G5866

Solute transport > carrier-mediated transport > MFS superfamily > DHA-1 family (17):
V3.Lp_chr1_0G10586, V3.Lp_chr2_0G19522, V3.Lp_chr3_0G10290, V3.Lp_chr3_0G10774, V3.Lp_chr3_0G10796, V3.Lp_chr4_0G12966, V3.Lp_chr4_0G12968, V3.Lp_chr4_0G12970, V3.Lp_chr5_0G16818, V3.Lp_chr5_0G7690, V3.Lp_chr5_0G8276, V3.Lp_chr5_0G8284, V3.Lp_chr5_0G8312, V3.Lp_chr6_0G13216, V3.Lp_chr6_0G13494, V3.Lp_chr6_0G16550, V3.Lp_chr7_0.1G458

Solute transport > carrier-mediated transport > MFS superfamily > OCT family (11):
- V3.Lp_chr2_0G21736
- V3.Lp_chr2_0G7678
- V3.Lp_chr4_0G9206
- V3.Lp_chr2_0G6862
- V3.Lp_chr4_0G9210
- V3.Lp_chr2_0G24830
- V3.Lp_chr2_0G6388
- V3.Lp_chr2_0G21740
- V3.Lp_chr4_0G9208
- V3.Lp_chr2_0G20838
- V3.Lp_chr5_0G18568

Solute transport > carrier-mediated transport > MFS superfamily > sugar transporter (SUT/SUC) (8):
- V3.Lp_chr6_0G20722
- V3.Lp_chr1_0G19946
- V3.Lp_chr5_0G770
- V3.Lp_chr1_0G9680
- V3.Lp_chr4_0G20326
- V3.Lp_chr1_0G6982
- V3.Lp_chr4_0G25488
- V3.Lp_chr4_0G25504

Solute transport > carrier-mediated transport > MFS superfamily > small solute transporter (BT1) (8):
V3.Lp_chr1_0G13296, V3.Lp_chr2_0G11290, V3.Lp_chr2_0G17568, V3.Lp_chr2_0G9658, V3.Lp_chr3_0G9232, V3.Lp_chr4_0G3836, V3.Lp_chr5_0G13216, V3.Lp_chr7_0.1G1612

Solute transport > carrier-mediated transport > MFS superfamily > phosphate transporter (PHT1) (19):
- V3.Lp_chr1_0G5812
- V3.Lp_chr2_0G1550
- V3.Lp_chr2_0G1556
- V3.Lp_chr2_0G24486
- V3.Lp_chr3_0G14146
- V3.Lp_chr4_0G17504
- V3.Lp_chr4_0G26260
- V3.Lp_chr4_0G26262
- V3.Lp_chr4_0G26264
- V3.Lp_chr4_0G26284
- V3.Lp_chr4_0G27494
- V3.Lp_chr5_0G12652
- V3.Lp_chr5_0G3362
- V3.Lp_chr7_0.1G10882
- V3.Lp_chr7_0.1G1994
- V3.Lp_chr7_0.1G3158
- V3.Lp_chr7_0.1G4760
- V3.Lp_chr7_0.1G662
- V3.Lp_chr7_0.1G8106

Solute transport > carrier-mediated transport > MFS superfamily > phosphate transporter (PHT4) (7):
- V3.Lp_chr1_0G17338
- V3.Lp_chr1_0G542
- V3.Lp_chr3_0G10832
- V3.Lp_chr3_0G20904
- V3.Lp_chr5_0G17610
- V3.Lp_chr5_0G18892
- V3.Lp_chr5_0G5060

Solute transport > carrier-mediated transport > MFS superfamily > organic phosphate/glycerol-3-phosphate permease (G3P) (4):
- V3.Lp_chr2_0G18962
- V3.Lp_chr6_0G12706
- V3.Lp_chr7_0.1G1486
- V3.Lp_chr7_0.1G6718

Solute transport > carrier-mediated transport > MFS superfamily > anion transporter (NRT1/PTR) (92):
V3.Lp_chr6_0G13986 V3.Lp_chr3_0G22360 V3.Lp_chr2_0G16024 V3.Lp_chr1_0G8292 V3.Lp_chr2_0G20018 V3.Lp_chr4_0G10192 V3.Lp_chr3_0G20568 V3.Lp_chr4_0G6590 V3.Lp_chr7_0.1G10142 V3.Lp_chr3_0G20580 V3.Lp_chr3_0G22354 V3.Lp_chr4_0G29198 V3.Lp_chr2_0G17392 V3.Lp_chr4_0G20072 V3.Lp_chr4_0G23794 V3.Lp_chr3_0G4322 V3.Lp_chr4_0G14854 V3.Lp_chr6_0G15242 V3.Lp_chr1_0G16372 V3.Lp_chr3_0G22340 V3.Lp_chr3_0G20610 V3.Lp_chr3_0G20590 V3.Lp_chr3_0G15402 V3.Lp_chr7_0.1G2752 V3.Lp_chr7_0.1G6694
V3.Lp_chr2_0G5388 V3.Lp_chr1_0G11924 V3.Lp_chr6_0G14562 V3.Lp_chr1_0G8288 V3.Lp_chr4_0G27350 V3.Lp_chr1_0G11930 V3.Lp_chr2_0G23382 V3.Lp_chr3_0G21410 V3.Lp_chr2_0G20402 V3.Lp_chr3_0G15406 V3.Lp_chr1_0G5574 V3.Lp_chr4_0G10830 V3.Lp_chr7_0.1G6980 V3.Lp_chr4_0G6642 V3.Lp_chr3_0G20578 V3.Lp_chr7_0.1G10452 V3.Lp_chr3_0G22356 V3.Lp_chr2_0G13684 V3.Lp_chr3_0G16752 V3.Lp_chr1_0G13260 V3.Lp_chr2_0G17396 V3.Lp_chr2_0G5390 V3.Lp_chr2_0G19924 V3.Lp_chr3_0G16750 V3.Lp_chr7_0.1G10438
V3.Lp_chr7_0.1G9224 V3.Lp_chr5_0G7418 V3.Lp_chr2_0G15322 V3.Lp_chr1_0G12618 V3.Lp_chr2_0G20408 V3.Lp_chr1_0G12594 V3.Lp_chr5_0G18456 V3.Lp_chr1_0G11952 V3.Lp_chr4_0G8022 V3.Lp_chr7_0.1G10462 V3.Lp_chr2_0G17394 V3.Lp_chr1_0G15540 V3.Lp_chr3_0G21976 V3.Lp_chr6_0G1734 V3.Lp_chr3_0G12304 V3.Lp_chr4_0G2376 V3.Lp_scaffold_6770G2 V3.Lp_chr4_0G23826 V3.Lp_chr3_0G4324 V3.Lp_chr3_0G21974 V3.Lp_chr1_0G16364 V3.Lp_chr5_0G9950 V3.Lp_chr1_0G12596 V3.Lp_chr1_0G10894 V3.Lp_chr3_0G21800
V3.Lp_chr1_0G16382 V3.Lp_chr4_0G23830 V3.Lp_chr1_0G16368 V3.Lp_chr1_0G12652 V3.Lp_chr4_0G28030 V3.Lp_chr3_0G17220 V3.Lp_chr4_0G23832 V3.Lp_chr5_0G790 V3.Lp_chr5_0G9604 V3.Lp_chr4_0G26536 V3.Lp_chr3_0G19848 V3.Lp_chr2_0G10640 V3.Lp_chr6_0G14072 V3.Lp_chr7_0.1G2490 V3.Lp_chr2_0G10706 V3.Lp_chr3_0G20584 V3.Lp_chr1_0G10892
